Lipopolysaccharide Biosynthesis / Recycling in Oceanisphaera profunda SM1222
Subsystem of EMBL GEMs Oceanisphaera profunda SM1222, a genome-scale metabolic model of Oceanisphaera profunda SM1222. It holds 37 reactions and 24 genes.
The model file names no subsystems; reactions are grouped by the subsystem or pathway that their identifiers have in BiGG, VMH, KEGG or MetaCyc, so a group may be only a fragment of its pathway.

- D-Arabinose 5-phosphate + H2O + Phosphoenolpyruvate → 3-Deoxy-D-manno-octulosonate 8-phosphate + Phosphate in the cytosol. 3-deoxy -D-manno-octulosonic -acid 8-phosphate synthase (EC 2.5.1.55), encoded by WP_087037699.1.
- H2O + 3-Deoxy-D-manno-octulosonate 8-phosphate → 3-Deoxy-D-manno-2-octulosonate + Phosphate in the cytosol. 3-deoxy-manno-octulosonate-8-phosphatase (EC 3.1.3.45), encoded by WP_087036768.1.
- CTP + 3-Deoxy-D-manno-2-octulosonate → CMP-3-deoxy-D-manno-octulosonate + Diphosphate in the cytosol. 3-deoxy-manno-octulosonate cytidylyltransferase (EC 2.7.7.38), encoded by WP_087034642.1.
- CMP-3-deoxy-D-manno-octulosonate + 2,3,2'3'-Tetrakis(beta-hydroxymyristoyl)-D-glucosaminyl-1,6-beta-D-glucosamine 1,4'-bisphosphate → CMP + H+ + KDO-lipid IV(A) in the cytosol. 3-deoxy-D-manno-octulosonic acid transferase (EC 2.4.99.12), encoded by WP_087035671.1.
- CMP-3-deoxy-D-manno-octulosonate + KDO-lipid IV(A) → CMP + H+ + KDO(2)-lipid IV(A) in the cytosol. 3-deoxy-D-manno-octulosonic acid transferase (EC 2.4.99.13), encoded by WP_087035671.1.
- Dodecanoyl-ACP (n-C12:0ACP) + KDO(2)-lipid IV(A) → Acyl carrier protein + KDO(2)-lipid IV(A) with laurate in the cytosol. Endotoxin Synthesis (lauroyl transferase) (EC 2.3.1.241), encoded by WP_087035159.1.
- (R)-3-Hydroxytetradecanoyl-[acyl-carrier protein] + UDP-N-acetyl-D-glucosamine ⇌ Acyl carrier protein + UDP-3-O-(3-hydroxytetradecanoyl)-N-acetylglucosamine in the cytosol. UDP-N-acetylglucosamine acyltransferase (EC 2.3.1.129), encoded by WP_087038589.1 or (WP_086963052.1 and WP_087038589.1).
- H2O + UDP-3-O-(3-hydroxytetradecanoyl)-N-acetylglucosamine → Acetate + UDP-3-O-(3-hydroxytetradecanoyl)-D-glucosamine in the cytosol. UDP-3-O-acetylglucosamine deacetylase (EC 3.5.1.108), encoded by WP_087036839.1.
- (R)-3-Hydroxytetradecanoyl-[acyl-carrier protein] + UDP-3-O-(3-hydroxytetradecanoyl)-D-glucosamine → Acyl carrier protein + H+ + UDP-2,3-bis(3-hydroxytetradecanoyl)glucosamine in the cytosol. UDP-3-O-(3-hydroxymyristoyl)glucosamine acyltransferase (EC 2.3.1.191), encoded by WP_087034839.1.
- 2,3-Bis(3-hydroxytetradecanoyl)-beta-D-glucosaminyl 1-phosphate + UDP-2,3-bis(3-hydroxytetradecanoyl)glucosamine → H+ + Lipid A Disaccharide + UDP in the cytosol. Lipid A disaccaride synthase (EC 2.4.1.182), encoded by WP_087034838.1.
- ATP + Lipid A Disaccharide → ADP + H+ + 2,3,2'3'-Tetrakis(beta-hydroxymyristoyl)-D-glucosaminyl-1,6-beta-D-glucosamine 1,4'-bisphosphate in the cytosol. Tetraacyldisaccharide 4'kinase (EC 2.7.1.130), no gene assigned.
- H2O + UDP-2,3-bis(3-hydroxytetradecanoyl)glucosamine → 2 H+ + 2,3-Bis(3-hydroxytetradecanoyl)-beta-D-glucosaminyl 1-phosphate + UMP in the cytosol. UDP-sugar hydrolase (EC 3.6.1.54), encoded by WP_087034705.1.
- KDO(2)-lipid IV(A) with laurate + Myristoyl-ACP (n-C14:0ACP) → Acyl carrier protein + KDO(2)-lipid (A) in the cytosol. Endotoxin Synthesis (myristoyl transferase) (EC 2.3.1.243), encoded by WP_087034389.1.
- ADP-L-glycero-D-manno-heptose + KDO(2)-lipid (A) → ADP + H+ + Heptosyl-kdo2-lipidA in the cytosol. Heptosyltransferase I (LPS core synthesis) (EC 2.4), no gene assigned.
- ADP-L-glycero-D-manno-heptose + Heptosyl-kdo2-lipidA → ADP + H+ + Heptosyl-heptosyl-kdo2-lipidA in the cytosol. Heptosyltransferase II (LPS core synthesis) (EC 2), encoded by WP_087035669.1 or WP_087035675.1.
- Heptosyl-heptosyl-kdo2-lipidA + UDPglucose → H+ + UDP + Glucosyl-heptosyl-heptosyl-kdo2-lipidA in the cytosol. Glucosyltransferase (LPS core synthesis) (glucosyl-(1->4Hep1)-heptosyl-(1->3)-heptosyl-(1->5)-kdo2-lipidA), encoded by WP_087035676.1.
- ADP-L-glycero-D-manno-heptose + Glucosyl-heptosyl-heptosyl-kdo2-lipidA → ADP + H+ + Heptosyl-glucosyl-heptosyl-heptosyl-kdo2-lipidA in the cytosol. Heptosyltransferase (LPS core synthesis) (heptosyl-(1->3Hep2)-glucosyl-(1->4Hep1)-heptosyl-(1->3)-heptosyl-(1->5)-kdo2-lipidA), no gene assigned.
- ATP [cytosol] + H2O [cytosol] + Heptosyl-glucosyl-heptosyl-heptosyl-kdo2-lipidA [cytosol] → ADP [cytosol] + H+ [cytosol] + Phosphate [cytosol] + Heptosyl-glucosyl-heptosyl-heptosyl-kdo2-lipidA [periplasm]. Geobacter metallireucens modelified lipid A transport via ABC system (periplasm), encoded by WP_087035751.1.
- Undecaprenyl phosphate-4-amino-4-deoxy-L-arabinose + Heptosyl-glucosyl-heptosyl-heptosyl-kdo2-lipidA → Undecaprenyl phosphate + 4-Amino-4-deoxy-L-arabinose modified core oligosaccharide lipid A (G. metallireducens, variant 1) in the periplasm. 4-amino-4-deoxy-L-arabinotransferase (LPS lipid A modification, periplasmic face of membrane)), no gene assigned.
- ATP [cytosol] + H2O [cytosol] + 4-Amino-4-deoxy-L-arabinose modified core oligosaccharide lipid A (G. metallireducens, variant 1) [periplasm] → ADP [cytosol] + H+ [cytosol] + Phosphate [cytosol] + 4-Amino-4-deoxy-L-arabinose modified core oligosaccharide lipid A (G. metallireducens, variant 1) [extracellular space]. G. metallireducens core lipid A transport via ABC system (periplasm to extracellular), no gene assigned.
- Undecaprenyl phosphate [periplasm] → Undecaprenyl phosphate [cytosol]. Undecaprenyl phosphate transport (cytoplasm to periplasm), no gene assigned.
- ATP [cytosol] + H2O [cytosol] + KDO(2)-lipid (A) [cytosol] → ADP [cytosol] + H+ [cytosol] + Phosphate [cytosol] + KDO(2)-lipid (A) [periplasm]. Lipid A transport via ABC system (periplasm), encoded by WP_087034644.1 or WP_087035751.1.
- KDO(2)-lipid (A) + Phosphatidylethanolamine (dihexadec-9enoyl, n-C16:1) → 1,2-Diacyl-sn-glycerol (dihexadec-9-enoyl, n-C16:1) + Phosphoethanolamine KDO(2)-lipid (A) in the periplasm. Phosphoethanolamine transferase (c-C16:1), encoded by WP_087034702.1.
- Phosphoethanolamine KDO(2)-lipid (A) [periplasm] → Phosphoethanolamine KDO(2)-lipid (A) [extracellular space]. Phosphoethanolamine lipid A transport via vector (periplasm to extracellular), no gene assigned.
- KDO(2)-lipid (A) + Phosphatidylethanolamine (dioctadec-11-enoyl, n-C18:1) → 1,2-Diacyl-sn-glycerol (dioctadec-11-enoyl, n-C18:1) + Phosphoethanolamine KDO(2)-lipid (A) in the periplasm. Phosphoethanolamine transferase (c-C16:1), encoded by WP_087034702.1.
- Cis-hexadec-9-enoyl-[acyl-carrier protein] (n-C16:1) + KDO(2)-lipid IV(A) → Acyl carrier protein + KDO(2)-lipid IV(A) with palmitoleoyl in the cytosol. Endotoxin Synthesis (palmitoleoyl ACP), no gene assigned.
- KDO(2)-lipid IV(A) with palmitoleoyl + Myristoyl-ACP (n-C14:0ACP) → Acyl carrier protein + Cold adapted KDO(2)-lipid (A) in the cytosol. Endotoxin Synthesis (myristoyl transferase), encoded by WP_087034389.1.
- ATP [cytosol] + H2O [cytosol] + Cold adapted KDO(2)-lipid (A) [cytosol] → ADP [cytosol] + H+ [cytosol] + Phosphate [cytosol] + Cold adapted KDO(2)-lipid (A) [periplasm]. Lipid (cold) A transport via ABC system (periplasm), encoded by WP_087034644.1.
- ATP [cytosol] + H2O [cytosol] + Cold adapted KDO(2)-lipid (A) [periplasm] → ADP [cytosol] + H+ [cytosol] + Phosphate [cytosol] + Cold adapted KDO(2)-lipid (A) [extracellular space]. Cold lipid A transport via ABC system (periplasm to extracellular), no gene assigned.
- Sedoheptulose 7-phosphate → D-Glycero-D-manno-heptose 7-phosphate in the cytosol. Sedoheptulose 7-phosphate isomerase (EC 5.3.1.28), encoded by WP_087036803.1 or WP_087037703.1.
- ATP + D-Glycero-D-manno-heptose 7-phosphate → ADP + D-Glycero-D-manno-heptose 1,7-bisphosphate + H+ in the cytosol. D-glycero-D-manno-heptose 7-phosphate kinase, encoded by WP_087035158.1.
- D-Glycero-D-manno-heptose 1,7-bisphosphate + H2O → D-Glycero-D-manno-heptose 1-phosphate + Phosphate in the cytosol. D-glycero-D-manno-heptose 1,7-bisphosphate phosphatase, encoded by WP_087035303.1.
- ATP + D-Glycero-D-manno-heptose 1-phosphate + H+ → ADP-D-glycero-D-manno-heptose + Diphosphate in the cytosol. D-glycero-D-manno-hepose 1-phosphate adenyltransferase (EC 2.7.7.70), encoded by WP_087035158.1.
- ADP-D-glycero-D-manno-heptose → ADP-L-glycero-D-manno-heptose in the cytosol. ADP-D-glycero-D-manno-heptose epimerase (EC 5.1.3.20), encoded by WP_087035662.1.
- NAD+ + UDP-D-glucuronate → CO2 + NADH + UDP-4-keto-pyranose in the cytosol. UDP-glucuronate C-4'' decarboxylase (EC 1.1.1.305), no gene assigned.
- L-Glutamate + UDP-4-keto-pyranose ⇌ 2-Oxoglutarate + Uridine 5''-diphospho-{beta}-4-deoxy-4-amino-L-arabinose in the cytosol. UDP-4''-ketopentose:UDP-4-amino-4-deoxy-L-arabinose aminotransferase (EC 2.6.1.87), encoded by WP_087034862.1.
- Undecaprenyl phosphate-4-amino-4-deoxy-L-arabinose [cytosol] → Undecaprenyl phosphate-4-amino-4-deoxy-L-arabinose [periplasm]. Transport (cytoplasm to periplasm), no gene assigned.

Genes: WP_087035662.1, WP_087035159.1, WP_087034389.1, WP_087035676.1, WP_087035751.1, WP_087035158.1, WP_087035303.1, WP_087035669.1, WP_087035675.1, WP_087034642.1, WP_087036768.1, WP_087037699.1, WP_087034644.1, WP_087034838.1, WP_087035671.1, WP_087034702.1, WP_087036803.1, WP_087037703.1, WP_087034839.1, WP_087038589.1, WP_086963052.1, WP_087034862.1, WP_087036839.1, WP_087034705.1